MapMan bin: Solute transport > carrier-mediated transport > MPC pyruvate carrier complex > component MPC1
Species: Marchantia polymorpha
Database: MapMan bin assignment (PLAZA 5.0)
Identifier: 24.2.22.1
Parent bin: Solute transport > carrier-mediated transport > MPC pyruvate carrier complex

Genes assigned to this bin (1):
- Mapoly0090s0007
